Carnitine metabolism in Tabrizicola piscis

Class: Amine and polyamine metabolism. Proteins placed by automatic annotation (unreviewed entries).

Member: carnitine 3-dehydrogenase (EC 1.1.1.108). Genes: EI545_14055 (A0A3S8U8B7)
  carnitine + NAD(+) = 3-dehydrocarnitine + NADH + H(+) [RHEA:19265]
